Organism: Saccharomonospora cyanea NA-134. Proteins placed by automatic annotation (unreviewed entries).

Sub-pathway: D-glyceraldehyde 3-phosphate and glycerone phosphate from D-glucose
Step 2 of 4: glucose-6-phosphate isomerase (EC 5.3.1.9). Genes: pgi (SaccyDRAFT_1968, H5XKK8)
  alpha-D-glucose 6-phosphate = beta-D-fructose 6-phosphate [RHEA:11816]
Step 3 of 4: diphosphate--fructose-6-phosphate 1-phosphotransferase (EC 2.7.1.90). Genes: pfp (SaccyDRAFT_3321, H5XNU9)
  beta-D-fructose 6-phosphate + diphosphate = beta-D-fructose 1,6-bisphosphate + phosphate + H(+) [RHEA:13613]
Step 4 of 4: fructose-bisphosphate aldolase (EC 4.1.2.13). Genes: SaccyDRAFT_5029 (H5XPA9)
  beta-D-fructose 1,6-bisphosphate = D-glyceraldehyde 3-phosphate + dihydroxyacetone phosphate [RHEA:14729]

Sub-pathway: D-glyceraldehyde 3-phosphate from glycerone phosphate
Step 1 of 1: triose-phosphate isomerase (EC 5.3.1.1). Genes: tpiA (SaccyDRAFT_1961, H5XKK1)
  D-glyceraldehyde 3-phosphate = dihydroxyacetone phosphate [RHEA:18585]

Sub-pathway: pyruvate from D-glyceraldehyde 3-phosphate
Step 2 of 5: phosphoglycerate kinase (EC 2.7.2.3). Genes: pgk (SaccyDRAFT_1960, H5XKK0)
  (2R)-3-phosphoglycerate + ATP = (2R)-3-phospho-glyceroyl phosphate + ADP [RHEA:14801]
Step 3 of 5: phosphoglycerate mutase (2,3-diphosphoglycerate-dependent) (EC 5.4.2.11); phosphoglycerate mutase (2,3-diphosphoglycerate-independent) (EC 5.4.2.12). Genes: gpmA (SaccyDRAFT_0343, H5XEP9)
  (2R)-2-phosphoglycerate = (2R)-3-phosphoglycerate [RHEA:15901]
Step 4 of 5: phosphopyruvate hydratase (EC 4.2.1.11). Genes: eno (SaccyDRAFT_4299, H5XM36)
  (2R)-2-phosphoglycerate = phosphoenolpyruvate + H2O [RHEA:10164]
Step 5 of 5: pyruvate kinase (EC 2.7.1.40). Genes: SaccyDRAFT_3319 (H5XNU7)
  pyruvate + ATP = phosphoenolpyruvate + ADP + H(+) [RHEA:18157]

Pathway: glycolysis (carbohydrate degradation) in Saccharomonospora cyanea NA-134.
